EMBL GEMs Pontibacillus chungwhensis BH030062: Central Metabolism
Organism: Pontibacillus chungwhensis BH030062
3 reactions and 6 genes.
The model file names no subsystems; reactions are grouped by the subsystem or pathway that their identifiers have in BiGG, VMH, KEGG or MetaCyc, so a group may be only a fragment of its pathway.

1. Isobutyryl-CoA mutase, EC 5.4.99.13
   Butanoyl-CoA <-> Isobutyryl-CoA  (cytosol)
   Genes: WP_036779766.1 and WP_036779769.1

2. Inositol 2-dehydrogenase, EC 1.1.1.18
   Myo-Inositol + NAD+ -> H+ + NADH + 2-Inosose  (cytosol)
   Genes: WP_036786378.1 or WP_036786380.1

3. 3-oxoacid CoA-transferase (Succinyl-CoA: acetoacetate), EC 2.8.3.5
   Acetoacetate + Succinyl-CoA -> Acetoacetyl-CoA + Succinate  (cytosol)
   Genes: WP_036786398.1 and WP_036786400.1